DNA damage response > DNA damage sensing and signalling > DNA damage checkpoint activation > 9-1-1 DNA damage sensor complex > component RAD1-LIKE
Brassica oleracea, MapMan bin assignment (PLAZA 5.0)

Identifier: 14.1.3.2.2
Parent bin: DNA damage response > DNA damage sensing and signalling > DNA damage checkpoint activation > 9-1-1 DNA damage sensor complex

Genes assigned to this bin (1):
- BolC7t45420H
